One subsystem of phaeogem Aureococcus anophagefferens, a genome-scale metabolic model of Aureococcus anophagefferens: 3 reactions and 26 genes.

1. RXN-1641
   a phosphatidylcholine + a 1,2-diacyl-sn-glycerol => a triacyl-sn-glycerol + a 2-lysophosphatidylcholine  (cytosol)
   Genes: (EGB11988) or (EGB10414) or (EGB05396) or (EGB03497)

2. phospholipase A2
   1,2-dipalmitoyl-sn-glycero-3-phosphocholine + H2O => 1-palmitoyl-sn-glycero-3-phosphocholine + palmitate + H+  (cytosol)
   Genes: (EGB10450) or (EGB06932) or (EGB03141) or (EGB11819) or (EGB10684) or (EGB12495) or (EGB09208) or (EGB07899 and EGB09605) or (EGB11058 and EGB11346) or (EGB11810) or (EGB07915) or (EGB02867) or (EGB07008) or (EGB02829) or (EGB05516)

3. RXN-15066
   palmitoyl-CoA + 1-palmitoyl-sn-glycero-3-phosphocholine <=> 1,2-dipalmitoyl-sn-glycero-3-phosphocholine + CoA  (cytosol)
   Genes: (EGB08865) or (EGB08864) or (EGB13049) or (EGB10013) or (EGB09348)

Genes: EGB10450, EGB06932, EGB03141, EGB11819, EGB10684, EGB12495, EGB09208, EGB07899, EGB09605, EGB11058, EGB11346, EGB11810, EGB07915, EGB02867, EGB07008, EGB02829, EGB05516, EGB08865, EGB08864, EGB13049, EGB10013, EGB09348, EGB11988, EGB10414, EGB05396, EGB03497

Subsystem: phospholipid remodeling (phosphatidylcholine, yeast)